L-tyrosine biosynthesis in Lederbergia galactosidilytica

Class: Amino-acid biosynthesis. Proteins placed by automatic annotation (unreviewed entries).

Sub-pathway: (4-hydroxyphenyl)pyruvate from prephenate (NAD(+) route)
Step 1 of 1: prephenate dehydrogenase (EC 1.3.1.12). Genes: ABB05_13630 (A0A177ZPP7)
  prephenate + NAD(+) = 3-(4-hydroxyphenyl)pyruvate + CO2 + NADH [RHEA:13869]
